Methylglyoxal degradation in Colletotrichum orbiculare MAFF 240422

Class: Secondary metabolite metabolism. Proteins placed by automatic annotation (unreviewed entries).

Sub-pathway: (R)-lactate from methylglyoxal
Step 1 of 2: lactoylglutathione lyase (EC 4.4.1.5). Genes: glo1 (Cob_v001720, A0A484G5U7)
  (R)-S-lactoylglutathione = methylglyoxal + glutathione [RHEA:19069]
Step 2 of 2: hydroxyacylglutathione hydrolase (EC 3.1.2.6). Genes: Cob_v004559 (A0A484FXB1)
  an S-(2-hydroxyacyl)glutathione + H2O = a 2-hydroxy carboxylate + glutathione + H(+) [RHEA:21864]
